Ergosterol biosynthesis in Hemisphaericaspora subhashii

Class: Steroid metabolism. Proteins placed by automatic annotation (unreviewed entries).

Sub-pathway: ergosterol from zymosterol
Step 1 of 5: sterol 24-C-methyltransferase (EC 2.1.1.41). Genes: J8A68_000015 (A0A8J5USH6)
  zymosterol + S-adenosyl-L-methionine = fecosterol + S-adenosyl-L-homocysteine + H(+) [RHEA:21128]

Not placed at a step:
Other members. Genes: J8A68_005083 (A0A8J5QIG0)
